One subsystem of 293424.15 (emmamglass/bacterialvaginosis_interactions), a genome-scale metabolic model of uncultured Gardnerella sp.: 5 reactions and 4 genes.
The model file names no subsystems; reactions are grouped by the subsystem or pathway that their identifiers have in BiGG, VMH, KEGG or MetaCyc, so a group may be only a fragment of its pathway.
Identifiers like mtv:RVBD_0781 are KEGG genes, often of other species, which seem to stand in for this genome's matching genes.

1. 3,4-Dihydroxy-L-Phenylalanine:Oxygen 4,5-Oxidoreductase (Recyclizing), EC 1.13.11.-, 1.13.11.29
   O2 + L-Dopa => 4-(L-Alanin-3-yl)-2-hydroxy-cis,cis-muconate 6-semialdehyde + H+  (cytosol)
   Genes: mtv:RVBD_0781

2. 5-Oxopent-3-ene-1,2,5-tricarboxylate carboxy-lyase, EC 4.1.1.68
   5-Carboxy-2-oxohept-3-enedioate + H+ => 2-Hydroxyhepta-2,4-dienedioate + CO2  (cytosol)
   Genes: aad:TC41_0457

3. rxn02885, EC 5.3.2.M1, 5.3.3.-
   2-Oxohept-3-enedioate <=> 2-Hydroxyhepta-2,4-dienedioate  (cytosol)
   Genes: aad:TC41_0457

4. 3-(4-Hydroxyphenyl)pyruvate keto-enol-isomerase, EC 5.3.2.1
   p-hydroxyphenylpyruvate => 4-Hydroxy-enol-phenylpyruvate  (cytosol)
   Genes: sye:Syncc9902_1470

5. 3,4-Dihydroxyphenylglycolaldehyde Reductase, EC 1.1.1.1
   3,4-Dihydroxymandelaldehyde + NADH + H+ <=> 3,4-Dihydroxyphenylethyleneglycol + NAD  (cytosol)
   Genes: gva:HMPREF0424_0254

Subsystem: Tyrosine metabolism